Organism: Acetitomaculum ruminis DSM 5522. Proteins placed by automatic annotation (unreviewed entries).

Sub-pathway: N(2)-acetyl-L-ornithine from L-glutamate
Step 1 of 4: amino-acid N-acetyltransferase (EC 2.3.1.1); glutamate N-acetyltransferase (EC 2.3.1.35). Genes: argJ (SAMN05216249_12710, A0A1I1AGW7)
  L-glutamate + acetyl-CoA = N-acetyl-L-glutamate + CoA + H(+) [RHEA:24292]
  N(2)-acetyl-L-ornithine + L-glutamate = N-acetyl-L-glutamate + L-ornithine [RHEA:15349]
Step 2 of 4: acetylglutamate kinase (EC 2.7.2.8). Genes: argB (SAMN05216249_12711, A0A1I1AGS8)
  N-acetyl-L-glutamate + ATP = N-acetyl-L-glutamyl 5-phosphate + ADP [RHEA:14629]
Step 3 of 4: N-acetyl-gamma-glutamyl-phosphate reductase (EC 1.2.1.38). Genes: argC (SAMN05216249_1279, A0A1I1ALH5)
  N-acetyl-L-glutamate 5-semialdehyde + phosphate + NADP(+) = N-acetyl-L-glutamyl 5-phosphate + NADPH + H(+) [RHEA:21588]
Step 4 of 4: acetylornithine transaminase (EC 2.6.1.11). Genes: argD (SAMN05216249_12712, A0A1I1AGR9)
  N(2)-acetyl-L-ornithine + 2-oxoglutarate = N-acetyl-L-glutamate 5-semialdehyde + L-glutamate [RHEA:18049]

Sub-pathway: carbamoyl phosphate from bicarbonate
Step 1 of 1: carbamoyl-phosphate synthase (glutamine-hydrolyzing) (EC 6.3.5.5). Genes: carA (SAMN05216249_102154, A0A1I0VSC8)
  hydrogencarbonate + L-glutamine + 2 ATP + H2O = carbamoyl phosphate + L-glutamate + 2 ADP + phosphate + 2 H(+) [RHEA:18633]
  L-glutamine + H2O = L-glutamate + NH4(+) [RHEA:15889]
Step 1 of 1: carbamoyl-phosphate synthase (glutamine-hydrolyzing) (EC 6.3.5.5); carbamoyl-phosphate synthase (ammonia) (EC 6.3.4.16). Genes: carB (SAMN05216249_102153, A0A1I0VRC2)
  hydrogencarbonate + L-glutamine + 2 ATP + H2O = carbamoyl phosphate + L-glutamate + 2 ADP + phosphate + 2 H(+) [RHEA:18633]
  hydrogencarbonate + NH4(+) + 2 ATP = carbamoyl phosphate + 2 ADP + phosphate + 2 H(+) [RHEA:18029]

Sub-pathway: L-arginine from L-ornithine and carbamoyl phosphate
Step 2 of 3: argininosuccinate synthase (EC 6.3.4.5). Genes: argG (SAMN05216249_1278, A0A1I1AGN7)
  L-citrulline + L-aspartate + ATP = 2-(N(omega)-L-arginino)succinate + AMP + diphosphate + H(+) [RHEA:10932]
Step 3 of 3: argininosuccinate lyase (EC 4.3.2.1). Genes: argH (SAMN05216249_10181, A0A1I0V021)
  2-(N(omega)-L-arginino)succinate = fumarate + L-arginine [RHEA:24020]

Not placed at a step:
Other members. Genes: argR (SAMN05216249_102175, A0A1I0VU08)

Pathway: L-arginine biosynthesis (amino-acid biosynthesis) in Acetitomaculum ruminis DSM 5522.
